FoF1-type ATP synthase in Snodgrassella alvi wkB2

Genome GCF_000600005.1 (Betaproteobacteria); 8 of 12 orthologous groups present.

- AtpA, FoF1-type ATP synthase, alpha subunit (COG0056; EC 7.1.2.2): SALWKB2_RS10450 (WP_025331624.1, 514 aa)
  ATP + H2O + 4 H(+)(in) = ADP + phosphate + 5 H(+)(out)
- AtpD, FoF1-type ATP synthase, beta subunit (COG0055; EC 7.1.2.2): SALWKB2_RS10440 (WP_025331622.1, 465 aa)
  ATP + H2O + 4 H(+)(in) = ADP + phosphate + 5 H(+)(out)
- AtpG, FoF1-type ATP synthase, gamma subunit (COG0224; EC 7.1.2.2): SALWKB2_RS10445 (WP_025331623.1, 291 aa)
  ATP + H2O + 4 H(+)(in) = ADP + phosphate + 5 H(+)(out)
- AtpH, FoF1-type ATP synthase, delta subunit (COG0712; EC 7.1.2.2): SALWKB2_RS10455 (WP_025331625.1, 178 aa)
  ATP + H2O + 4 H(+)(in) = ADP + phosphate + 5 H(+)(out)
- AtpC, FoF1-type ATP synthase, epsilon subunit (COG0355; EC 7.1.2.2): SALWKB2_RS10435 (WP_025331621.1, 140 aa)
  ATP + H2O + 4 H(+)(in) = ADP + phosphate + 5 H(+)(out)
- AtpB, FoF1-type ATP synthase, membrane subunit a (COG0356; EC 7.1.2.2): SALWKB2_RS10470 (WP_025331628.1, 286 aa)
  ATP + H2O + 4 H(+)(in) = ADP + phosphate + 5 H(+)(out)
- AtpF, FoF1-type ATP synthase, membrane subunit b or b' (COG0711; EC 7.1.2.2): SALWKB2_RS10460 (WP_025331626.1, 156 aa)
  ATP + H2O + 4 H(+)(in) = ADP + phosphate + 5 H(+)(out)
- AtpE, FoF1-type ATP synthase, membrane subunit c/Archaeal/vacuolar-type H+-ATPase, subunit K (COG0636; EC 7.1.2.2): SALWKB2_RS10465 (WP_025331627.1, 76 aa)
  ATP + H2O + 4 H(+)(in) = ADP + phosphate + 5 H(+)(out)
Not found in this genome: AtpI (COG3312), AtpZ (COG5336), Atp1 (COG5756), AtpR (COG5757)
